Pinene, camphor and geraniol degradation - Salicibibacter halophilus
KEGG pathway sale00907
Organism: Salicibibacter halophilus (Prokaryotes > Bacteria > Bacilli > Salicibibacter)
The steps and any description are KEGG's general ones. This genome's genes are matched to them by orthology.
Class: Metabolism > Metabolism of terpenoids and polyketides

Reactions
- 3-Hydroxy-3-(4-methylpent-3-en-1-yl)glutaryl-CoA => 7-Methyl-3-oxo-6-octenoyl-CoA. 3-Hydroxy-3-(4-methylpent-3-en-1-yl)glutaryl-CoA <=> 7-Methyl-3-oxo-6-octenoyl-CoA + Acetate (R08090, EC 4.1.3.4). Catalysed by hydroxymethylglutaryl-CoA lyase: EPH95_11940, EPH95_12625.
- 7-Methyl-3-oxo-6-octenoyl-CoA => 5-Methylhex-4-enoyl-CoA. 7-Methyl-3-oxo-6-octenoyl-CoA + CoA <=> 5-Methylhex-4-enoyl-CoA + Acetyl-CoA (R08091, EC 2.3.1.16). Catalysed by acetyl-CoA acyltransferase: EPH95_09325, EPH95_13380, EPH95_16450.
- 5-Methyl-3-oxo-4-hexenoyl-CoA => 3-Methylcrotonyl-CoA. 5-Methyl-3-oxo-4-hexenoyl-CoA + CoA <=> 3-Methylcrotonyl-CoA + Acetyl-CoA (R08095, EC 2.3.1.16). Catalysed by acetyl-CoA acyltransferase: EPH95_09325, EPH95_13380, EPH95_16450.
